# Cell cycle organisation > organelle division > plastid division > peptidoglycan system > UDP-N-acetylmuramic acid pentapeptide formation > D-alanine:D-alanine ligase (DDL)

Organism: Zostera marina
Source: MapMan bin assignment (PLAZA 5.0)

Genes assigned to this bin (1):
- Zosma06g21260

Identifier: 13.6.1.8.2.5
Parent bin: Cell cycle organisation > organelle division > plastid division > peptidoglycan system > UDP-N-acetylmuramic acid pentapeptide formation
